Organism: Tripterygium wilfordii
Source: MapMan bin assignment (PLAZA 5.0)

Component RPSa (3):
TWI14G1111, TWI23G1318, TWI59G0046

Component RPS9 (3):
TWI32G0917, TWI34G0562, TWI60G1632

Component RPS10 (3):
TWI23G0565, TWI39G0716, TWI81G0712

Component RPS11 (4):
TWI59G0239, TWI63G0863, TWI34G0077, TWI23G0919

Component RPS12 (3):
TWI12G0923, TWI23G0608, TWI59G1232

Component RPS13 (6):
TWI14G0621, TWI59G0127, TWI14G1393, TWI60G1146, TWI15G0412, TWI39G1130

Component RPS14 (4):
TWI74G1597, TWI53G0435, TWI73G0423, TWI09G0432

Component RPS15 (5):
TWI53G1361, TWI12G0806, TWI18G0108, TWI09G1075, TWI73G0427

Component RPS15a (4):
TWI75G1491, TWI79G0913, TWI79G1211, TWI79G1657

Component RPS16 (5):
TWI79G1343 TWI53G1106 TWI31G1260 TWI73G0457 TWI09G0483

Component RPS17 (3):
TWI74G0383, TWI77G0472, TWI53G0411

Component RPS2 (3):
TWI34G1444, TWI60G0309, TWI32G1118

Component RPS18 (4):
TWI53G1307, TWI60G0775, TWI73G0242, TWI74G1119

Component RPS19 (3):
TWI32G0725, TWI34G0944, TWI60G1001

Component RPS20 (4):
TWI39G0549, TWI23G0342, TWI63G1249, TWI14G1156

Component RPS21 (4):
TWI12G0298, TWI36G1738, TWI56G0407, TWI73G0712

Component RPS23 (3):
TWI53G1051, TWI74G0401, TWI77G0455

Component RPS24 (3):
TWI12G0738, TWI56G0808, TWI73G0615

Component RPS25 (3):
TWI31G0798, TWI75G1678, TWI79G0237

Component RPS26 (3):
TWI38G2067, TWI73G1013, TWI53G1491

Component RPS27 (6):
TWI18G0127 TWI36G0837 TWI38G0079 TWI38G0116 TWI63G0076 TWI75G1768

Component RPS27a (5):
TWI14G1343, TWI18G1365, TWI23G1158, TWI36G1042, TWI59G0680

Component RPS3 (3):
TWI34G1238, TWI63G0211, TWI34G1506

Component RPS28 (3):
TWI74G0745 TWI53G1600 TWI77G0867

Component RPS29 (4):
TWI14G0300 TWI23G1301 TWI56G0031 TWI59G1001

Component RPS30 (4):
TWI32G1051, TWI75G0230, TWI63G1204, TWI34G0636

Associated component RACK1 (3):
TWI15G0360, TWI60G0185, TWI81G0596

Component RPS3a (3):
TWI09G1648, TWI53G1854, TWI73G1245

Component RPS4 (4):
TWI31G1283, TWI75G1611, TWI77G0216, TWI79G0646

Component RPS5 (3):
TWI12G0319, TWI53G2126, TWI56G0610

Component RPS6 (4):
TWI53G1287, TWI59G0178, TWI74G0204, TWI77G0304

Component RPS7 (5):
TWI60G1490, TWI81G0282, TWI60G1243, TWI81G0607, TWI74G0345

Component RPS8 (5):
TWI18G0033, TWI38G0212, TWI38G0254, TWI39G0286, TWI75G0051

MapMan bin: Protein biosynthesis > ribosome biogenesis > small ribosomal subunit (SSU) > SSU proteome
Identifier: 17.1.3.1
Parent bin: Protein biosynthesis > ribosome biogenesis > small ribosomal subunit (SSU)
Child terms with annotated genes: Protein biosynthesis > ribosome biogenesis > small ribosomal subunit (SSU) > SSU proteome > component RPSa (3); Protein biosynthesis > ribosome biogenesis > small ribosomal subunit (SSU) > SSU proteome > component RPS9 (3); Protein biosynthesis > ribosome biogenesis > small ribosomal subunit (SSU) > SSU proteome > component RPS10 (3); Protein biosynthesis > ribosome biogenesis > small ribosomal subunit (SSU) > SSU proteome > component RPS11 (4); Protein biosynthesis > ribosome biogenesis > small ribosomal subunit (SSU) > SSU proteome > component RPS12 (3); Protein biosynthesis > ribosome biogenesis > small ribosomal subunit (SSU) > SSU proteome > component RPS13 (6); Protein biosynthesis > ribosome biogenesis > small ribosomal subunit (SSU) > SSU proteome > component RPS14 (4); Protein biosynthesis > ribosome biogenesis > small ribosomal subunit (SSU) > SSU proteome > component RPS15 (5); Protein biosynthesis > ribosome biogenesis > small ribosomal subunit (SSU) > SSU proteome > component RPS15a (4); Protein biosynthesis > ribosome biogenesis > small ribosomal subunit (SSU) > SSU proteome > component RPS16 (5); Protein biosynthesis > ribosome biogenesis > small ribosomal subunit (SSU) > SSU proteome > component RPS17 (3); Protein biosynthesis > ribosome biogenesis > small ribosomal subunit (SSU) > SSU proteome > component RPS2 (3); Protein biosynthesis > ribosome biogenesis > small ribosomal subunit (SSU) > SSU proteome > component RPS18 (4); Protein biosynthesis > ribosome biogenesis > small ribosomal subunit (SSU) > SSU proteome > component RPS19 (3); Protein biosynthesis > ribosome biogenesis > small ribosomal subunit (SSU) > SSU proteome > component RPS20 (4); Protein biosynthesis > ribosome biogenesis > small ribosomal subunit (SSU) > SSU proteome > component RPS21 (4); Protein biosynthesis > ribosome biogenesis > small ribosomal subunit (SSU) > SSU proteome > component RPS23 (3); Protein biosynthesis > ribosome biogenesis > small ribosomal subunit (SSU) > SSU proteome > component RPS24 (3); Protein biosynthesis > ribosome biogenesis > small ribosomal subunit (SSU) > SSU proteome > component RPS25 (3); Protein biosynthesis > ribosome biogenesis > small ribosomal subunit (SSU) > SSU proteome > component RPS26 (3); Protein biosynthesis > ribosome biogenesis > small ribosomal subunit (SSU) > SSU proteome > component RPS27 (6); Protein biosynthesis > ribosome biogenesis > small ribosomal subunit (SSU) > SSU proteome > component RPS27a (5); Protein biosynthesis > ribosome biogenesis > small ribosomal subunit (SSU) > SSU proteome > component RPS3 (3); Protein biosynthesis > ribosome biogenesis > small ribosomal subunit (SSU) > SSU proteome > component RPS28 (3); Protein biosynthesis > ribosome biogenesis > small ribosomal subunit (SSU) > SSU proteome > component RPS29 (4); Protein biosynthesis > ribosome biogenesis > small ribosomal subunit (SSU) > SSU proteome > component RPS30 (4); Protein biosynthesis > ribosome biogenesis > small ribosomal subunit (SSU) > SSU proteome > associated component RACK1 (3); Protein biosynthesis > ribosome biogenesis > small ribosomal subunit (SSU) > SSU proteome > component RPS3a (3); Protein biosynthesis > ribosome biogenesis > small ribosomal subunit (SSU) > SSU proteome > component RPS4 (4); Protein biosynthesis > ribosome biogenesis > small ribosomal subunit (SSU) > SSU proteome > component RPS5 (3); Protein biosynthesis > ribosome biogenesis > small ribosomal subunit (SSU) > SSU proteome > component RPS6 (4); Protein biosynthesis > ribosome biogenesis > small ribosomal subunit (SSU) > SSU proteome > component RPS7 (5); Protein biosynthesis > ribosome biogenesis > small ribosomal subunit (SSU) > SSU proteome > component RPS8 (5)
